Organism: Sandaracinomonas limnophila. Proteins placed by automatic annotation (unreviewed entries).

Sub-pathway: UDP-alpha-D-glucuronate from UDP-alpha-D-glucose
Step 1 of 1: UDP-glucose 6-dehydrogenase (EC 1.1.1.22). Genes: EOJ36_04100 (A0A437PTP1), EOJ36_00125 (A0A437PW37)
  UDP-alpha-D-glucose + 2 NAD(+) + H2O = UDP-alpha-D-glucuronate + 2 NADH + 3 H(+) [RHEA:23596]

Pathway: UDP-alpha-D-glucuronate biosynthesis (nucleotide-sugar biosynthesis) in Sandaracinomonas limnophila.
